Pinene, camphor and geraniol degradation - Methylosinus trichosporium
KEGG pathway mtw00907
Organism: Methylosinus trichosporium (Prokaryotes > Bacteria > Alphaproteobacteria > Methylosinus)
Genes are placed on KEGG's reference pathway by orthology. The organism may not use every step.
Class: Metabolism > Metabolism of terpenoids and polyketides

Reactions
- 3-Hydroxy-3-(4-methylpent-3-en-1-yl)glutaryl-CoA => 7-Methyl-3-oxo-6-octenoyl-CoA. 3-Hydroxy-3-(4-methylpent-3-en-1-yl)glutaryl-CoA <=> 7-Methyl-3-oxo-6-octenoyl-CoA + Acetate (R08090, EC 4.1.3.4). Catalysed by hydroxymethylglutaryl-CoA lyase: CQW49_12940.
- (2E)-5-Methylhexa-2,4-dienoyl-CoA => 3-Hydroxy-5-methylhex-4-enoyl-CoA. (2E)-5-Methylhexa-2,4-dienoyl-CoA + H2O <=> 3-Hydroxy-5-methylhex-4-enoyl-CoA (R08093, EC 4.2.1.17). Catalysed by enoyl-CoA hydratase: CQW49_21250; 3-hydroxyacyl-CoA dehydrogenase / enoyl-CoA hydratase / 3-hydroxybutyryl-CoA epimerase: CQW49_15500.
- 3-Hydroxy-5-methylhex-4-enoyl-CoA => 5-Methyl-3-oxo-4-hexenoyl-CoA. 3-Hydroxy-5-methylhex-4-enoyl-CoA + NAD+ <=> 5-Methyl-3-oxo-4-hexenoyl-CoA + NADH + H+ (R08094, EC 1.1.1.35). Catalysed by 3-hydroxyacyl-CoA dehydrogenase / enoyl-CoA hydratase / 3-hydroxybutyryl-CoA epimerase: CQW49_15500.
- cis-2-Methyl-5-isopropylhexa-2,5-dienoyl-CoA => 3-Hydroxy-2,6-dimethyl-5-methylene-heptanoyl-CoA. cis-2-Methyl-5-isopropylhexa-2,5-dienoyl-CoA + H2O <=> 3-Hydroxy-2,6-dimethyl-5-methylene-heptanoyl-CoA (R06411, EC 4.2.1.17). Catalysed by enoyl-CoA hydratase: CQW49_21250; 3-hydroxyacyl-CoA dehydrogenase / enoyl-CoA hydratase / 3-hydroxybutyryl-CoA epimerase: CQW49_15500.
- trans-2-Methyl-5-isopropylhexa-2,5-dienoyl-CoA => 3-Hydroxy-2,6-dimethyl-5-methylene-heptanoyl-CoA. trans-2-Methyl-5-isopropylhexa-2,5-dienoyl-CoA + H2O <=> 3-Hydroxy-2,6-dimethyl-5-methylene-heptanoyl-CoA (R06412, EC 4.2.1.17). Catalysed by enoyl-CoA hydratase: CQW49_21250; 3-hydroxyacyl-CoA dehydrogenase / enoyl-CoA hydratase / 3-hydroxybutyryl-CoA epimerase: CQW49_15500.
- Links (R)-(+)-Citronellal and Citronellate. (R)-(+)-Citronellal + NAD+ + H2O <=> Citronellate + NADH + H+ (R08087, EC 1.2.1.-). Catalysed by citronellol/citronellal dehydrogenase: CQW49_04965.
- Links (S)-(-)-Citronellal and Citronellate. (S)-(-)-Citronellal + NAD+ + H2O <=> Citronellate + NADH + H+ (R08096, EC 1.2.1.-). Catalysed by citronellol/citronellal dehydrogenase: CQW49_04965.
- Links beta-Citronellol and (R)-(+)-Citronellal. beta-Citronellol + NAD+ <=> (R)-(+)-Citronellal + NADH + H+ (R10125, EC 1.1.1.-). Catalysed by citronellol/citronellal dehydrogenase: CQW49_04965.
- Links (-)-Citronellol and (S)-(-)-Citronellal. (-)-Citronellol + NAD+ <=> (S)-(-)-Citronellal + NADH + H+ (R10126, EC 1.1.1.-). Catalysed by citronellol/citronellal dehydrogenase: CQW49_04965.

Compounds on the reference map, across all species
Acetyl-CoA; 2-Methylpropanoyl-CoA; (+)-Camphor; (-)-Camphor; 3-(4-Methylpent-3-en-1-yl)pent-2-enedioyl-CoA; Geranial; Geraniol; Geranoyl-CoA; alpha-Pinene-oxide; 5-Oxo-1,2-campholide; (+)-Bornane-2,5-dione; 3-Methylcrotonyl-CoA; (+)-exo-5-Hydroxycamphor; (Z)-2-Methyl-5-isopropylhexa-2,5-dienal; 3-Hydroxy-3-(4-methylpent-3-en-1-yl)glutaryl-CoA; [(1R)-2,2,3-Trimethyl-5-oxocyclopent-3-enyl]acetyl-CoA; cis-Citral; (R)-(+)-Citronellal; beta-Citronellol; Nerol; alpha-Pinene; Pinocarvone; (S)-(-)-Citronellal; (-)-Citronellol; Myrtenol; Myrtenal; Myrtenic acid; Pinocarveol; trans-2-Methyl-5-isopropylhexa-2,5-dienal; trans-2-Methyl-5-isopropylhexa-2,5-dienoic acid; cis-2-Methyl-5-isopropylhexa-2,5-dienoic acid; trans-2-Methyl-5-isopropylhexa-2,5-dienoyl-CoA; cis-2-Methyl-5-isopropylhexa-2,5-dienoyl-CoA; 3-Hydroxy-2,6-dimethyl-5-methylene-heptanoyl-CoA; 2,6-Dimethyl-5-methylene-3-oxo-heptanoyl-CoA; 3-Isopropylbut-3-enoyl-CoA; 3-Isopropyl-3-butenoic acid; Geranic acid; Citronellate; Citronellyl-CoA; trans-Geranyl-CoA; 7-Methyl-3-oxo-6-octenoyl-CoA; (2E)-5-Methylhexa-2,4-dienoyl-CoA; 3-Hydroxy-5-methylhex-4-enoyl-CoA; 5-Methylhex-4-enoyl-CoA; 5-Methyl-3-oxo-4-hexenoyl-CoA; [(1R)-2,2,3-Trimethyl-5-oxocyclopent-3-enyl]acetate; Bornane-2,6-dione; [(2R)-3,3,4-Trimethyl-6-oxo-3,6-dihydro-1H-pyran-2-yl]acetyl-CoA; (+)-6-exo-Hydroxycamphor; (+)-6-endo-Hydroxycamphor; [(1S)-4-Hydroxy-2,2,3-trimethylcyclopent-3-enyl]acetate; (-)-Bornane-2,5-dione; (-)-5-Oxo-1,2-campholide; (-)-3-exo-Hydroxycamphor

Related pathways
- Valine, leucine and isoleucine degradation
